Organism: Capsicum annuum
Source: MapMan bin assignment (PLAZA 5.0)

Genes assigned to this bin (4):
CAN.G71.11, CAN.G451.3, CAN.G1851.1, CAN.G735.2

MapMan bin: Photosynthesis > photophosphorylation > cytochrome b6/f complex > component PetL/VI
Identifier: 1.1.2.6
Parent bin: Photosynthesis > photophosphorylation > cytochrome b6/f complex
